SERPINH1: predicted functional interactions
Reactome functional interaction network. Organism: Homo sapiens.

- SERPINH1 has a predicted functional interaction (classifier score) with CALR (0.88).